L-histidine degradation into L-glutamate in Brevundimonas viscosa

Class: Amino-acid degradation. Proteins placed by automatic annotation (unreviewed entries).

Sub-pathway: N-formimidoyl-L-glutamate from L-histidine
Step 1 of 3: histidine ammonia-lyase (EC 4.3.1.3). Genes: hutH (SAMN05192570_2198, A0A1I6S5S7)
  L-histidine = trans-urocanate + NH4(+) [RHEA:21232]
Step 2 of 3: urocanate hydratase (EC 4.2.1.49). Genes: hutU (SAMN05192570_2199, A0A1I6S6D0)
  4-imidazolone-5-propanoate = trans-urocanate + H2O [RHEA:13101]
Step 3 of 3: imidazolonepropionase (EC 3.5.2.7). Genes: hutI (SAMN05192570_2201, A0A1I6S635)
  4-imidazolone-5-propanoate + H2O = N-formimidoyl-L-glutamate [RHEA:23660]
